One subsystem of EMBL GEMs Pseudomonas aestusnigri VGXO14, a genome-scale metabolic model of Pseudomonas aestusnigri VGXO14: 142 reactions and 61 genes.
The model file names no subsystems; reactions are grouped by the subsystem or pathway that their identifiers have in BiGG, VMH, KEGG or MetaCyc, so a group may be only a fragment of its pathway.

reaction | equation | compartment | EC | gene rule | PMID
(S)-Propane-1,2-diol facilitated transport (periplasm) | (S)-Propane-1,2-diol [periplasm] <-> (S)-Propane-1,2-diol [cytosol] | several | - | - | -
2-Acyl-sn-glycero-3-phosphoethanolamine (n-C14:0) transporter via facilitated diffusion (periplasm) | 2-Acyl-sn-glycero-3-phosphoethanolamine (n-C14:0) [periplasm] -> 2-Acyl-sn-glycero-3-phosphoethanolamine (n-C14:0) [cytosol] | several | - | - | -
2-Acyl-sn-glycero-3-phosphoethanolamine (n-C14:1) transporter via facilitated diffusion (periplasm) | 2-Acyl-sn-glycero-3-phosphoethanolamine (n-C14:1) [periplasm] -> 2-Acyl-sn-glycero-3-phosphoethanolamine (n-C14:1) [cytosol] | several | - | - | -
2-Acyl-sn-glycero-3-phosphoglycerol (n-C14:0) transporter via facilitated diffusion (periplasm) | 2-Acyl-sn-glycero-3-phosphoglycerol (n-C14:0) [periplasm] -> 2-Acyl-sn-glycero-3-phosphoglycerol (n-C14:0) [cytosol] | several | - | - | -
2-Acyl-sn-glycero-3-phosphoglycerol (n-C14:1) transporter via facilitated diffusion (periplasm) | 2-Acyl-sn-glycero-3-phosphoglycerol (n-C14:1) [periplasm] -> 2-Acyl-sn-glycero-3-phosphoglycerol (n-C14:1) [cytosol] | several | - | - | -
3,4DHBZ1t LPAREN pp RPAREN | H+ [periplasm] + 3,4-Dihydroxybenzoate [periplasm] <-> H+ [cytosol] + 3,4-Dihydroxybenzoate [cytosol] | several | - | - | -
3-hydroxypropionate transport via proton symport (periplasm) | 3-Hydroxypropanoate [cytosol] + H+ [cytosol] -> 3-Hydroxypropanoate [periplasm] + H+ [periplasm] | several | - | - | -
4 hydroxyphenylacetate transport in via proton symport periplasm | H+ [periplasm] + 4-Hydroxyphenylacetate [periplasm] -> H+ [cytosol] + 4-Hydroxyphenylacetate [cytosol] | several | - | WP_088276337.1 | -
4-hydroxy-L-threonine transport | H+ [periplasm] + 4-Hydroxy-L-threonine [periplasm] <-> 4-Hydroxy-L-threonine [cytosol] + H+ [cytosol] | several | - | - | -
5-Methylthio-D-ribose transport via proton symport (periplasm) | 5-Methylthio-D-ribose [cytosol] + H+ [cytosol] -> 5-Methylthio-D-ribose [periplasm] + H+ [periplasm] | several | - | - | -
Acetoacetate transport via proton symport  (periplasm) | Acetoacetate [periplasm] + H+ [periplasm] <-> Acetoacetate [cytosol] + H+ [cytosol] | several | - | - | -
Acetaldehyde reversible transport (periplasm) | Acetaldehyde [periplasm] <-> Acetaldehyde [cytosol] | several | - | none (spontaneous) | -
Cisaconitate transport periplasm | Cis-Aconitate [periplasm] -> Cis-Aconitate [cytosol] | several | - | - | -
O-Acetyl-L-serine export via facilitated transport | O-Acetyl-L-serine [cytosol] -> O-Acetyl-L-serine [periplasm] | several | - | WP_088274110.1 or WP_088275285.1 or WP_088276578.1 | -
Acetate reversible transport via proton symport (periplasm) | Acetate [periplasm] + H+ [periplasm] <-> Acetate [cytosol] + H+ [cytosol] | several | - | WP_088274191.1 | -
Na+/Acetate symport (periplasm) | Acetate [periplasm] + Sodium [periplasm] <-> Acetate [cytosol] + Sodium [cytosol] | several | - | WP_088274191.1 | -
Adenine transport via proton symport (reversible) (periplasm) | Adenine [periplasm] + H+ [periplasm] <-> Adenine [cytosol] + H+ [cytosol] | several | - | WP_088274859.1 | -
L-alanine transport in via sodium symport (periplasm) | L-Alanine [periplasm] + Sodium [periplasm] -> L-Alanine [cytosol] + Sodium [cytosol] | several | - | WP_088274315.1 | -
L-arabinose transport via proton antiport (periplasm) | L-Arabinose [cytosol] + H+ [periplasm] -> H+ [cytosol] + L-Arabinose [periplasm] | several | - | WP_088274878.1 | -
L-arginine transport out via proton antiport (cytoplasm to periplasm) | L-Arginine [cytosol] + H+ [periplasm] -> H+ [cytosol] + L-Arginine [periplasm] | several | - | WP_088273927.1 | -
Arsenite transporter via sodium antiport (periplasm) | Arsenite [cytosol] + Sodium [periplasm] -> Sodium [cytosol] + Arsenite [periplasm] | several | - | WP_088276325.1 | -
Beta-alanine transport in via proton symport (periplasm) | Beta-Alanine [periplasm] + H+ [periplasm] -> Beta-Alanine [cytosol] + H+ [cytosol] | several | - | - | -
Butanol transport via proton symport (periplasm) | H+ [periplasm] + Butanol [periplasm] <-> H+ [cytosol] + Butanol [cytosol] | several | - | - | -
Butanesulfonate transport via ABC system (periplasm) | ATP [cytosol] + H2O [cytosol] + Butanesulfonate [periplasm] -> ADP [cytosol] + Butanesulfonate [cytosol] + H+ [cytosol] + Phosphate [cytosol] | several | - | (WP_088274644.1 and WP_088274647.1 and WP_088276282.1) or (WP_088274644.1 and WP_088277334.1 and WP_088277749.1) or (WP_088277334.1 and WP_088277749.1 and WP_088277797.1) | -
Butyrate transport via proton symport, reversible (periplasm) | Butyrate (n-C4:0) [periplasm] + H+ [periplasm] <-> Butyrate (n-C4:0) [cytosol] + H+ [cytosol] | several | - | WP_088274191.1 | -
Butyrate transport via sodium symport (periplasm) | Butyrate (n-C4:0) [periplasm] + Sodium [periplasm] -> Butyrate (n-C4:0) [cytosol] + Sodium [cytosol] | several | - | WP_088274191.1 | -
Benzoate transport in via proton symport (periplasm) | H+ [periplasm] + Benzoate [periplasm] -> H+ [cytosol] + Benzoate [cytosol] | several | - | - | -
Calcium transport via ABC system (periplasm) | ATP [cytosol] + H2O [cytosol] + Calcium [periplasm] -> ADP [cytosol] + Calcium [cytosol] + H+ [cytosol] + Phosphate [cytosol] | several | 3.6.3.8 | WP_088276876.1 | -
Catechol transport via diffusion   periplasm | Catechol [periplasm] <-> Catechol [cytosol] | several | - | - | -
Choline transport via proton symport (periplasm) | Choline [periplasm] + H+ [periplasm] -> Choline [cytosol] + H+ [cytosol] | several | - | WP_088273176.1 | -
Chitobiose transport via PEP:Pyr PTS (periplasm) | Phosphoenolpyruvate [cytosol] + N,N'-diacetylchitobiose [periplasm] -> Diacetylchitobiose-6-phosphate [cytosol] + Pyruvate [cytosol] | several | - | ptsP | -
Pyruvate reversible transport via proton symport (periplasm) | H+ [periplasm] + Pyruvate [periplasm] <-> H+ [cytosol] + Pyruvate [cytosol] | several | - | WP_088274191.1 | -
Citrate transport out via proton antiport (periplasm) | Citrate [cytosol] + H+ [periplasm] -> H+ [cytosol] + Citrate [periplasm] | several | - | - | -
CO2 transporter via diffusion (periplasm) | CO2 [periplasm] <-> CO2 [cytosol] | several | - | none (spontaneous) | -
Cytosine transport in via proton symport (periplasm) | Cytosine [periplasm] + H+ [periplasm] -> Cytosine [cytosol] + H+ [cytosol] | several | - | codB | -
L-cysteine export via ABC system (cytoplasm to periplasm) | ATP [cytosol] + L-Cysteine [cytosol] + H2O [cytosol] -> ADP [cytosol] + H+ [cytosol] + Phosphate [cytosol] + L-Cysteine [periplasm] | several | 3.6.3.21 | (WP_088276830.1 and WP_088277133.1) or (WP_088277131.1 and WP_088277133.1) | -
L-cysteine export via facilitated transport | L-Cysteine [cytosol] -> L-Cysteine [periplasm] | several | - | WP_088274110.1 or WP_088275285.1 or WP_088276578.1 | -
Ethanesulfonate transport via ABC system (periplasm) | ATP [cytosol] + H2O [cytosol] + Ethanesulfonate [periplasm] -> ADP [cytosol] + Ethanesulfonate [cytosol] + H+ [cytosol] + Phosphate [cytosol] | several | - | (WP_088274644.1 and WP_088277334.1 and WP_088277749.1) or (WP_088277334.1 and WP_088277749.1 and WP_088277797.1) | -
Ethanol reversible transport via diffusion (periplasm) | Ethanol [periplasm] <-> Ethanol [cytosol] | several | - | none (spontaneous) | -
Fatty-acid--CoA ligase (isobutanoate transport via vectoral Co-A coupling) | ATP [cytosol] + CoA [cytosol] + H+ [periplasm] + Isobutyrate [periplasm] -> AMP [cytosol] + H+ [cytosol] + Diphosphate [cytosol] + Isobutyryl-CoA [cytosol] | several | - | - | -
Formaldehyde transport via diffusion (periplasm) | Formaldehyde [periplasm] <-> Formaldehyde [cytosol] | several | - | none (spontaneous) | -
Iron (III) transport via ABC system (GTP) (periplasm) | GTP [cytosol] + H2O [cytosol] + Fe3+ [periplasm] -> Fe3+ [cytosol] + GDP [cytosol] + H+ [cytosol] + Phosphate [cytosol] | several | - | WP_088273442.1 | -
Enterochelin transport (secretion) | Enterochelin [cytosol] + H+ [periplasm] -> H+ [cytosol] + Enterochelin [periplasm] | several | - | - | -
Sn-glycerol-3-phosphocholine transport via ABC system (periplasm) | ATP [cytosol] + H2O [cytosol] + Sn-Glycero-3-phosphocholine [periplasm] -> ADP [cytosol] + Sn-Glycero-3-phosphocholine [cytosol] + H+ [cytosol] + Phosphate [cytosol] | several | - | - | -
Sn-glycerol-3-phosphoglycerol transport via ABC system (periplasm) | ATP [cytosol] + H2O [cytosol] + Glycerophosphoglycerol [periplasm] -> ADP [cytosol] + Glycerophosphoglycerol [cytosol] + H+ [cytosol] + Phosphate [cytosol] | several | - | - | -
Sn-glycerol-3-phosphoserine transport via ABC system (periplasm) | ATP [cytosol] + H2O [cytosol] + Glycerophosphoserine [periplasm] -> ADP [cytosol] + Glycerophosphoserine [cytosol] + H+ [cytosol] + Phosphate [cytosol] | several | - | - | -
D-galactonate transport via proton symport (periplasm) | D-Galactonate [periplasm] + H+ [periplasm] -> D-Galactonate [cytosol] + H+ [cytosol] | several | - | WP_088274284.1 | -
D-galacturonate transport via proton symport, reversible (periplasm) | D-Galacturonate [periplasm] + H+ [periplasm] <-> D-Galacturonate [cytosol] + H+ [cytosol] | several | - | WP_088274007.1 | -
D-gluconate transport via proton symport, reversible (periplasm) | D-Gluconate [periplasm] + H+ [periplasm] <-> D-Gluconate [cytosol] + H+ [cytosol] | several | - | WP_088275851.1 | -
D-glucuronate transport via proton symport, reversible (periplasm) | D-Glucuronate [periplasm] + H+ [periplasm] <-> D-Glucuronate [cytosol] + H+ [cytosol] | several | - | WP_088274007.1 | -
Na+/glutamate symport (periplasm) | L-Glutamate [periplasm] + Sodium [periplasm] -> L-Glutamate [cytosol] + Sodium [cytosol] | several | - | WP_088277705.1 | -
Glycine betaine transport via proton symport (periplasm) | Glycine betaine [periplasm] + H+ [periplasm] -> Glycine betaine [cytosol] + H+ [cytosol] | several | - | - | -
Sn-Glycerol 2-phosphate transport via ABC system (periplasm) | ATP [cytosol] + H2O [cytosol] + Glycerol 2-phosphate [periplasm] -> ADP [cytosol] + Glycerol 2-phosphate [cytosol] + H+ [cytosol] + Phosphate [cytosol] | several | - | - | -
Glycolate transport via proton symport, reversible (periplasm) | Glycolate [periplasm] + H+ [periplasm] <-> Glycolate [cytosol] + H+ [cytosol] | several | - | - | -
Glycerol transport via channel (periplasm) | Glycerol [cytosol] <-> Glycerol [periplasm] | several | - | none (spontaneous) | -
Glycine transport in via sodium symport (periplasm) | Glycine [periplasm] + Sodium [periplasm] -> Glycine [cytosol] + Sodium [cytosol] | several | - | WP_088274315.1 | -
Glutathione export via ABC system (cytoplasm to periplasm) | ATP [cytosol] + Reduced glutathione [cytosol] + H2O [cytosol] -> ADP [cytosol] + H+ [cytosol] + Phosphate [cytosol] + Reduced glutathione [periplasm] | several | - | (WP_088276830.1 and WP_088277133.1) or (WP_088277131.1 and WP_088277133.1) | -
Guanine transport in via proton symport (periplasm) | Guanine [periplasm] + H+ [periplasm] -> Guanine [cytosol] + H+ [cytosol] | several | - | - | -
H2O transport via diffusion (periplasm) | H2O [periplasm] <-> H2O [cytosol] | several | - | none (spontaneous) | -
H2s transport (periplasm) | Hydrogen sulfide [cytosol] -> Hydrogen sulfide [periplasm] | several | - | none (spontaneous) | -
Hydrogen transport diffusion (periplasm) | H2 [periplasm] <-> H2 [cytosol] | several | - | none (spontaneous) | -
3-hydroxycinnamic acid transport via proton symport, reversible (periplasm) | 3-hydroxycinnamic acid [periplasm] + H+ [periplasm] <-> 3-hydroxycinnamic acid [cytosol] + H+ [cytosol] | several | - | WP_088274284.1 | -
Hexanoate transport via proton symport, reversible (periplasm) | H+ [periplasm] + Hexanoate (n-C6:0) [periplasm] <-> H+ [cytosol] + Hexanoate (n-C6:0) [cytosol] | several | - | - | -
L-homoserineserine efflux via proton symport | L-Homoserine [cytosol] + H+ [periplasm] -> H+ [cytosol] + L-Homoserine [periplasm] | several | - | WP_088273518.1 or QUD69_RS16120 | -
ICITt kt | H+ [periplasm] + Isocitrate [periplasm] <-> H+ [cytosol] + Isocitrate [cytosol] | several | - | - | -
L-isoleucine transport via ABC system (periplasm) | ATP [cytosol] + H2O [cytosol] + L-Isoleucine [periplasm] -> ADP [cytosol] + H+ [cytosol] + L-Isoleucine [cytosol] + Phosphate [cytosol] | several | - | WP_088273541.1 and livG and QUD69_RS10595 and WP_088273921.1 and WP_088273922.1 | -
Indole transport via proton symport, irreversible (periplasm) | H+ [cytosol] + Indole [cytosol] -> H+ [periplasm] + Indole [periplasm] | several | - | QUD69_RS08205 or (QUD69_RS08205 and WP_088276434.1) or (WP_088273417.1 and QUD69_RS08205 and WP_088276434.1) | -
Isethionate transport via ABC system (periplasm) | ATP [cytosol] + H2O [cytosol] + Isethionic acid [periplasm] -> ADP [cytosol] + H+ [cytosol] + Isethionic acid [cytosol] + Phosphate [cytosol] | several | - | (WP_088274644.1 and WP_088274647.1 and WP_088276282.1) or (WP_088274644.1 and WP_088277334.1 and WP_088277749.1) or (WP_088277334.1 and WP_088277749.1 and WP_088277797.1) | -
KDO(2)-lipid IV A transport via ABC system (periplasm) | ATP [cytosol] + H2O [cytosol] + KDO(2)-lipid IV(A) [cytosol] -> ADP [cytosol] + H+ [cytosol] + Phosphate [cytosol] + KDO(2)-lipid IV(A) [periplasm] | several | - | WP_088274309.1 | -
Lactose transport via proton aniport (periplasm) | Lactose [cytosol] + H+ [periplasm] -> H+ [cytosol] + Lactose [periplasm] | several | - | WP_088274878.1 | -
L-leucine transport via ABC system (periplasm) | ATP [cytosol] + H2O [cytosol] + L-Leucine [periplasm] -> ADP [cytosol] + H+ [cytosol] + L-Leucine [cytosol] + Phosphate [cytosol] | several | - | (WP_088273541.1 and livG and WP_088273921.1 and WP_088273922.1) or (WP_088273541.1 and livG and QUD69_RS10595 and WP_088273921.1 and WP_088273922.1) | -
D-Malate transport via proton symport (2 H) (periplasm) | 2 H+ [periplasm] + D-Malate [periplasm] -> 2 H+ [cytosol] + D-Malate [cytosol] | several | - | - | -
Melibiose transport in via antiport (periplasm) | Melibiose [cytosol] + H+ [periplasm] -> H+ [cytosol] + Melibiose [periplasm] | several | - | WP_088274878.1 | -
Methanol reversible transport via diffusion (periplasm) | Methanol [periplasm] <-> Methanol [cytosol] | several | - | none (spontaneous) | -
Methanesulfonate transport via ABC system (periplasm) | ATP [cytosol] + H2O [cytosol] + Methanesulfonate [periplasm] -> ADP [cytosol] + H+ [cytosol] + Methanesulfonate [cytosol] + Phosphate [cytosol] | several | - | (WP_088274644.1 and WP_088277334.1 and WP_088277749.1) or (WP_088277334.1 and WP_088277749.1 and WP_088277797.1) | -
Nicotinic acid transport via proton symport  periplasm | H+ [periplasm] + Nicotinate [periplasm] -> H+ [cytosol] + Nicotinate [cytosol] | several | - | - | -
NMN transport via NMN glycohydrolase (periplasm) | H2O [cytosol] + NMN [periplasm] -> H+ [cytosol] + Nicotinamide [cytosol] + Alpha-D-Ribose 5-phosphate [cytosol] | several | 3.2.2.14 | - | -
Oxalate:Formate antiporter (periplasm) | Formate [cytosol] + Oxalate [periplasm] <-> Oxalate [cytosol] + Formate [periplasm] | several | - | - | -
Phosphatidate transport via ABC system (n-C12:0, periplasm) | ATP [cytosol] + H2O [cytosol] + 1,2-didodecanoyl-sn-glycerol 3-phosphate [cytosol] -> ADP [cytosol] + H+ [cytosol] + Phosphate [cytosol] + 1,2-didodecanoyl-sn-glycerol 3-phosphate [periplasm] | several | - | WP_088274309.1 | -
Phosphatidate transport via ABC system (n-C14:0, periplasm) | ATP [cytosol] + H2O [cytosol] + 1,2-ditetradecanoyl-sn-glycerol 3-phosphate [cytosol] -> ADP [cytosol] + H+ [cytosol] + Phosphate [cytosol] + 1,2-ditetradecanoyl-sn-glycerol 3-phosphate [periplasm] | several | - | WP_088274309.1 | -
Phosphatidate transport via ABC system (n-C14:1, periplasm) | ATP [cytosol] + H2O [cytosol] + 1,2-ditetradec-7-enoyl-sn-glycerol 3-phosphate [cytosol] -> ADP [cytosol] + H+ [cytosol] + Phosphate [cytosol] + 1,2-ditetradec-7-enoyl-sn-glycerol 3-phosphate [periplasm] | several | - | WP_088274309.1 | -
Phosphatidate transport via ABC system (n-C16:0, periplasm) | ATP [cytosol] + H2O [cytosol] + 1,2-dihexadecanoyl-sn-glycerol 3-phosphate [cytosol] -> ADP [cytosol] + H+ [cytosol] + Phosphate [cytosol] + 1,2-dihexadecanoyl-sn-glycerol 3-phosphate [periplasm] | several | - | WP_088274309.1 | -
Phosphatidate transport via ABC system (n-C16:1, periplasm) | ATP [cytosol] + H2O [cytosol] + 1,2-dihexadec-9-enoyl-sn-glycerol 3-phosphate [cytosol] -> ADP [cytosol] + H+ [cytosol] + Phosphate [cytosol] + 1,2-dihexadec-9-enoyl-sn-glycerol 3-phosphate [periplasm] | several | - | WP_088274309.1 | -
Phosphatidate transport via ABC system (n-C18:0, periplasm) | ATP [cytosol] + H2O [cytosol] + 1,2-dioctadecanoyl-sn-glycerol 3-phosphate [cytosol] -> ADP [cytosol] + H+ [cytosol] + Phosphate [cytosol] + 1,2-dioctadecanoyl-sn-glycerol 3-phosphate [periplasm] | several | - | WP_088274309.1 | -
Phosphatidate transport via ABC system (n-C18:1, periplasm) | ATP [cytosol] + H2O [cytosol] + 1,2-dioctadec-11-enoyl-sn-glycerol 3-phosphate [cytosol] -> ADP [cytosol] + H+ [cytosol] + Phosphate [cytosol] + 1,2-dioctadec-11-enoyl-sn-glycerol 3-phosphate [periplasm] | several | - | WP_088274309.1 | -
Phenylacetic acid transport via sodium symport MSF | Sodium [periplasm] + Phenylacetic acid [periplasm] <-> Sodium [cytosol] + Phenylacetic acid [cytosol] | several | - | - | -
Phosphatidylethanolamine transport via ABC system (n-C12:0, periplasm) | ATP [cytosol] + H2O [cytosol] + Phosphatidylethanolamine (didodecanoyl, n-C12:0) [cytosol] -> ADP [cytosol] + H+ [cytosol] + Phosphate [cytosol] + Phosphatidylethanolamine (didodecanoyl, n-C12:0) [periplasm] | several | - | WP_088274309.1 or WP_088275685.1 | -
Phosphatidylethanolamine transport via ABC system (n-C14:0, periplasm) | ATP [cytosol] + H2O [cytosol] + Phosphatidylethanolamine (ditetradecanoyl, n-C14:0) [cytosol] -> ADP [cytosol] + H+ [cytosol] + Phosphate [cytosol] + Phosphatidylethanolamine (ditetradecanoyl, n-C14:0) [periplasm] | several | - | WP_088274309.1 | -
Phosphatidylethanolamine transport via ABC system (n-C14:1, periplasm) | ATP [cytosol] + H2O [cytosol] + Phosphatidylethanolamine (ditetradec-7-enoyl, n-C14:1) [cytosol] -> ADP [cytosol] + H+ [cytosol] + Phosphate [cytosol] + Phosphatidylethanolamine (ditetradec-7-enoyl, n-C14:1) [periplasm] | several | - | WP_088274309.1 | -
Phosphatidylethanolamine transport via ABC system (n-C16:0, periplasm) | ATP [cytosol] + H2O [cytosol] + Phosphatidylethanolamine (dihexadecanoyl, n-C16:0) [cytosol] -> ADP [cytosol] + H+ [cytosol] + Phosphate [cytosol] + Phosphatidylethanolamine (dihexadecanoyl, n-C16:0) [periplasm] | several | - | WP_088274309.1 or WP_088275685.1 | -
Phosphatidylethanolamine transport via ABC system (n-C16:1, periplasm) | ATP [cytosol] + H2O [cytosol] + Phosphatidylethanolamine (dihexadec-9enoyl, n-C16:1) [cytosol] -> ADP [cytosol] + H+ [cytosol] + Phosphate [cytosol] + Phosphatidylethanolamine (dihexadec-9enoyl, n-C16:1) [periplasm] | several | - | WP_088274309.1 or WP_088275685.1 | -
Phosphatidylethanolamine transport via ABC system (n-C18:0, periplasm) | ATP [cytosol] + H2O [cytosol] + Phosphatidylethanolamine (dioctadecanoyl, n-C18:0) [cytosol] -> ADP [cytosol] + H+ [cytosol] + Phosphate [cytosol] + Phosphatidylethanolamine (dioctadecanoyl, n-C18:0) [periplasm] | several | - | WP_088274309.1 or WP_088275685.1 | -
Phosphatidylethanolamine transport via ABC system (n-C18:1, periplasm) | ATP [cytosol] + H2O [cytosol] + Phosphatidylethanolamine (dioctadec-11-enoyl, n-C18:1) [cytosol] -> ADP [cytosol] + H+ [cytosol] + Phosphate [cytosol] + Phosphatidylethanolamine (dioctadec-11-enoyl, n-C18:1) [periplasm] | several | - | WP_088274309.1 or WP_088275685.1 | -
Phosphatidylglycerol transport via ABC system (n-C12:0, periplasm) | ATP [cytosol] + H2O [cytosol] + Phosphatidylglycerol (didodecanoyl, n-C12:0) [cytosol] -> ADP [cytosol] + H+ [cytosol] + Phosphate [cytosol] + Phosphatidylglycerol (didodecanoyl, n-C12:0) [periplasm] | several | - | WP_088274309.1 | -
Phosphatidylglycerol transport via ABC system (n-C14:0, periplasm) | ATP [cytosol] + H2O [cytosol] + Phosphatidylglycerol (ditetradecanoyl, n-C14:0) [cytosol] -> ADP [cytosol] + H+ [cytosol] + Phosphate [cytosol] + Phosphatidylglycerol (ditetradecanoyl, n-C14:0) [periplasm] | several | - | WP_088274309.1 | -
Phosphatidylglycerol transport via ABC system (n-C14:1, periplasm) | ATP [cytosol] + H2O [cytosol] + Phosphatidylglycerol (ditetradec-7-enoyl, n-C14:1) [cytosol] -> ADP [cytosol] + H+ [cytosol] + Phosphate [cytosol] + Phosphatidylglycerol (ditetradec-7-enoyl, n-C14:1) [periplasm] | several | - | WP_088274309.1 | -
Phosphatidylglycerol transport via ABC system (n-C16:0, periplasm) | ATP [cytosol] + H2O [cytosol] + Phosphatidylglycerol (dihexadecanoyl, n-C16:0) [cytosol] -> ADP [cytosol] + H+ [cytosol] + Phosphate [cytosol] + Phosphatidylglycerol (dihexadecanoyl, n-C16:0) [periplasm] | several | - | WP_088274309.1 | -
Phosphatidylglycerol transport via ABC system (n-C16:1, periplasm) | ATP [cytosol] + H2O [cytosol] + Phosphatidylglycerol (dihexadec-9-enoyl, n-C16:1) [cytosol] -> ADP [cytosol] + H+ [cytosol] + Phosphate [cytosol] + Phosphatidylglycerol (dihexadec-9-enoyl, n-C16:1) [periplasm] | several | - | WP_088274309.1 | -
Phosphatidylglycerol transport via ABC system (n-C18:0, periplasm) | ATP [cytosol] + H2O [cytosol] + Phosphatidylglycerol (dioctadecanoyl, n-C18:0) [cytosol] -> ADP [cytosol] + H+ [cytosol] + Phosphate [cytosol] + Phosphatidylglycerol (dioctadecanoyl, n-C18:0) [periplasm] | several | - | WP_088274309.1 | -
Phosphatidylglycerol transport via ABC system (n-C18:1, periplasm) | ATP [cytosol] + H2O [cytosol] + Phosphatidylglycerol (dioctadec-11-enoyl, n-C18:1) [cytosol] -> ADP [cytosol] + H+ [cytosol] + Phosphate [cytosol] + Phosphatidylglycerol (dioctadec-11-enoyl, n-C18:1) [periplasm] | several | - | WP_088274309.1 | -
Phosphatidylglycerophosphate transport via ABC system (n-C12:0, periplasm) | ATP [cytosol] + H2O [cytosol] + Phosphatidylglycerophosphate (didodecanoyl, n-C12:0) [cytosol] -> ADP [cytosol] + H+ [cytosol] + Phosphate [cytosol] + Phosphatidylglycerophosphate (didodecanoyl, n-C12:0) [periplasm] | several | - | WP_088274309.1 or WP_088275685.1 | -
Phosphatidylglycerophosphate transport via ABC system (n-C14:0, periplasm) | ATP [cytosol] + H2O [cytosol] + Phosphatidylglycerophosphate (ditetradecanoyl, n-C14:0) [cytosol] -> ADP [cytosol] + H+ [cytosol] + Phosphate [cytosol] + Phosphatidylglycerophosphate (ditetradecanoyl, n-C14:0) [periplasm] | several | - | WP_088274309.1 | -
Phosphatidylglycerophosphate transport via ABC system (n-C14:1, periplasm) | ATP [cytosol] + H2O [cytosol] + Phosphatidylglycerophosphate (ditetradec-7-enoyl, n-C14:1) [cytosol] -> ADP [cytosol] + H+ [cytosol] + Phosphate [cytosol] + Phosphatidylglycerophosphate (ditetradec-7-enoyl, n-C14:1) [periplasm] | several | - | WP_088274309.1 | -
Phosphatidylglycerophosphate transport via ABC system (n-C16:0, periplasm) | ATP [cytosol] + H2O [cytosol] + Phosphatidylglycerophosphate (dihexadecanoyl, n-C16:0) [cytosol] -> ADP [cytosol] + H+ [cytosol] + Phosphate [cytosol] + Phosphatidylglycerophosphate (dihexadecanoyl, n-C16:0) [periplasm] | several | - | WP_088274309.1 or WP_088275685.1 | -
Phosphatidylglycerophosphate transport via ABC system (n-C16:1, periplasm) | ATP [cytosol] + H2O [cytosol] + Phosphatidylglycerophosphate (dihexadec-9-enoyl, n-C16:1) [cytosol] -> ADP [cytosol] + H+ [cytosol] + Phosphate [cytosol] + Phosphatidylglycerophosphate (dihexadec-9-enoyl, n-C16:1) [periplasm] | several | - | WP_088274309.1 or WP_088275685.1 | -
Phosphatidylglycerophosphate transport via ABC system (n-C18:0, periplasm) | ATP [cytosol] + H2O [cytosol] + Phosphatidylglycerophosphate (dioctadecanoyl, n-C18:0) [cytosol] -> ADP [cytosol] + H+ [cytosol] + Phosphate [cytosol] + Phosphatidylglycerophosphate (dioctadecanoyl, n-C18:0) [periplasm] | several | - | WP_088274309.1 or WP_088275685.1 | -
Phosphatidylglycerophosphate transport via ABC system (n-C18:1, periplasm) | ATP [cytosol] + H2O [cytosol] + Phosphatidylglycerophosphate (dioctadec-11-enoyl, n-C18:1) [cytosol] -> ADP [cytosol] + H+ [cytosol] + Phosphate [cytosol] + Phosphatidylglycerophosphate (dioctadec-11-enoyl, n-C18:1) [periplasm] | several | - | WP_088274309.1 or WP_088275685.1 | -
Phosphate transport in via three Na+ symporter (periplasm) | 3 Sodium [periplasm] + Phosphate [periplasm] -> 3 Sodium [cytosol] + Phosphate [cytosol] | several | - | WP_088275987.1 | -
H+/Propionate symporter (periplasm) | H+ [periplasm] + Propionate (n-C3:0) [periplasm] -> H+ [cytosol] + Propionate (n-C3:0) [cytosol] | several | - | WP_088274191.1 | -
Na+/Propionate symporter (periplasm) | Sodium [periplasm] + Propionate (n-C3:0) [periplasm] -> Sodium [cytosol] + Propionate (n-C3:0) [cytosol] | several | - | WP_088274191.1 or WP_088275134.1 | -
3-phenylpropionate transport via proton symport, reversible (periplasm) | H+ [periplasm] + Phenylpropanoate [periplasm] <-> H+ [cytosol] + Phenylpropanoate [cytosol] | several | - | WP_088275211.1 | -
L-Prolinylglycine (Pro-Gly) transport via ABC system (periplasm) | ATP [cytosol] + H2O [cytosol] + L-Prolinylglycine [periplasm] -> ADP [cytosol] + H+ [cytosol] + Phosphate [cytosol] + L-Prolinylglycine [cytosol] | several | - | - | -
Na+/Proline-L symporter (periplasm) | Sodium [periplasm] + L-Proline [periplasm] -> Sodium [cytosol] + L-Proline [cytosol] | several | - | WP_088275134.1 | -
Putrescine transport via ABC system (periplasm) | ATP [cytosol] + H2O [cytosol] + Putrescine [periplasm] -> ADP [cytosol] + H+ [cytosol] + Phosphate [cytosol] + Putrescine [cytosol] | several | 3.6.3.31 | WP_088274644.1 or (WP_088276225.1 and WP_088276227.1 and WP_088276228.1 and WP_088276229.1) or (WP_088276227.1 and WP_088276228.1 and WP_088276229.1 and WP_088276313.1) | -
P XYLtpp | P-methyltoluene [periplasm] <-> P-methyltoluene [cytosol] | several | - | - | -
Pyruvate transport via sodium symport | Sodium [periplasm] + Pyruvate [periplasm] -> Sodium [cytosol] + Pyruvate [cytosol] | several | - | WP_088274191.1 | -
D-ribose transport via ABC system (periplasm) | ATP [cytosol] + H2O [cytosol] + D-Ribose [periplasm] -> ADP [cytosol] + H+ [cytosol] + Phosphate [cytosol] + D-Ribose [cytosol] | several | 3.6.3.17 | WP_088277922.1 | -
Salmochelin S4 transport via ABC system periplasm | ATP [cytosol] + H2O [cytosol] + Salmochelin-S4 [cytosol] -> ADP [cytosol] + H+ [cytosol] + Phosphate [cytosol] + Salmochelin-S4 [periplasm] | several | - | - | -
Sucrose transport via PEP:Pyr  (periplasm) | Phosphoenolpyruvate [cytosol] + Sucrose [periplasm] -> Pyruvate [cytosol] + Sucrose 6-phosphate [cytosol] | several | - | - | -
Sulfoacetate transport via ABC system (periplasm) | ATP [cytosol] + H2O [cytosol] + Sulfoacetate [periplasm] -> ADP [cytosol] + H+ [cytosol] + Phosphate [cytosol] + Sulfoacetate [cytosol] | several | - | (WP_088274644.1 and WP_088277334.1 and WP_088277749.1) or (WP_088277334.1 and WP_088277749.1 and WP_088277797.1) | -
Tartrate/succinate antiporter (periplasm) | Succinate [cytosol] + L-tartrate [periplasm] <-> L-tartrate [cytosol] + Succinate [periplasm] | several | - | - | -
Taurine transport via ABC system (periplasm) | ATP [cytosol] + H2O [cytosol] + Taurine [periplasm] -> ADP [cytosol] + H+ [cytosol] + Phosphate [cytosol] + Taurine [cytosol] | several | 3.6.3.36 | WP_088274644.1 and WP_088274647.1 and WP_088276282.1 | -
Thymidine transport in via proton symport (periplasm) | H+ [periplasm] + Thymidine [periplasm] <-> H+ [cytosol] + Thymidine [cytosol] | several | - | - | -
Trehalose transport via PEP:Pyr PTS (periplasm) | Phosphoenolpyruvate [cytosol] + Trehalose [periplasm] -> Pyruvate [cytosol] + Alpha,alpha'-Trehalose 6-phosphate [cytosol] | several | 2.7.1.69 | - | -
L-valine transport via ABC system (periplasm) | ATP [cytosol] + H2O [cytosol] + L-Valine [periplasm] -> ADP [cytosol] + H+ [cytosol] + Phosphate [cytosol] + L-Valine [cytosol] | several | - | WP_088273541.1 and livG and QUD69_RS10595 and WP_088273921.1 and WP_088273922.1 | -
Xanthosine transport via proton symport (periplasm) | H+ [periplasm] + Xanthosine [periplasm] <-> H+ [cytosol] + Xanthosine [cytosol] | several | - | - | -
Arsenate reversible transport via symport (periplasm) | H+ [periplasm] + Arsenate [periplasm] <-> Arsenate [cytosol] + H+ [cytosol] | several | - | - | -
Arsenate transporter via sodium antiport (periplasm) | Arsenate [cytosol] + Sodium [periplasm] -> Sodium [cytosol] + Arsenate [periplasm] | several | - | WP_088276325.1 | -
Lysine/Cadaverine antiporter (periplasm) | 1,5-Diaminopentane [cytosol] + H+ [periplasm] + L-Lysine [periplasm] -> H+ [cytosol] + L-Lysine [cytosol] + 1,5-Diaminopentane [periplasm] | several | - | - | -
L-lysine transport out via proton antiport (cytoplasm to periplasm) | L-Lysine [cytosol] + H+ [periplasm] -> H+ [cytosol] + L-Lysine [periplasm] | several | - | WP_088273927.1 or WP_088277253.1 | -
L-lysine transport via ABC system (periplasm) | ATP [cytosol] + H2O [cytosol] + L-Lysine [periplasm] -> ADP [cytosol] + H+ [cytosol] + L-Lysine [cytosol] + Phosphate [cytosol] | several | 3.6.3.21 | WP_088276166.1 and WP_088276167.1 and WP_088276168.1 and WP_088276169.1 | -
Cadmium (Cd+2) transport out via proton antiport (periplasm) | Cadmium [cytosol] + H+ [periplasm] + Potassium [periplasm] -> H+ [cytosol] + Potassium [cytosol] + Cadmium [periplasm] | several | - | QUD69_RS07800 and WP_068506209.1 and WP_088276315.1 and WP_088276316.1 | -
Ammonium transport out via K+ antiport (periplasm) | Potassium [cytosol] + Ammonium [periplasm] -> Ammonium [cytosol] + Potassium [periplasm] | several | - | WP_088276552.1 | -
Cobalt transport out via proton antiporter (periplasm) | Co2+ [cytosol] + H+ [periplasm] + Potassium [periplasm] -> H+ [cytosol] + Potassium [cytosol] + Co2+ [periplasm] | several | - | QUD69_RS07800 and WP_068506209.1 and WP_088276315.1 and WP_088276316.1 | -
Iron(II) transport out via antiport (periplasm) | Fe2+ [cytosol] + H+ [periplasm] + Potassium [periplasm] -> H+ [cytosol] + Potassium [cytosol] + Fe2+ [periplasm] | several | - | QUD69_RS07800 and WP_068506209.1 and WP_088276315.1 and WP_088276316.1 | -
Iron (II) transport via ABC system (GTP) (periplasm) | GTP [cytosol] + H2O [cytosol] + Fe2+ [periplasm] -> Fe2+ [cytosol] + GDP [cytosol] + H+ [cytosol] + Phosphate [cytosol] | several | - | WP_088273442.1 | -
Nickel transport out via antiport (periplasm) | Nickel [cytosol] + H+ [periplasm] + Potassium [periplasm] -> H+ [cytosol] + Potassium [cytosol] + Nickel [periplasm] | several | - | QUD69_RS07800 and WP_068506209.1 and WP_088276315.1 and WP_088276316.1 | -
Zinc transport out via antiport (periplasm) | Zinc [cytosol] + H+ [periplasm] + Potassium [periplasm] -> H+ [cytosol] + Potassium [cytosol] + Zinc [periplasm] | several | - | QUD69_RS07800 and WP_068506209.1 and WP_088276315.1 and WP_088276316.1 | -
D-arabinose transport via proton symport (periplasm) | H+ [periplasm] + D Arabinose [periplasm] -> H+ [cytosol] + D Arabinose [cytosol] | several | - | QUD69_RS08650 | -
D-arabinose transport via proton antiport (periplasm) | H+ [periplasm] + D Arabinose [cytosol] -> H+ [cytosol] + D Arabinose [periplasm] | several | - | WP_088274878.1 | -
L-threonine transport via ABC system (periplasm) | ATP [cytosol] + H2O [cytosol] + L-Threonine [periplasm] -> ADP [cytosol] + H+ [cytosol] + Phosphate [cytosol] + L-Threonine [cytosol] | several | - | WP_088273541.1 and livG and QUD69_RS10595 and WP_088273921.1 and WP_088273922.1 | -
L-threonine efflux transport via proton antiport (periplasm) | L-Threonine [cytosol] + H+ [periplasm] -> H+ [cytosol] + L-Threonine [periplasm] | several | - | WP_088273163.1 | -

Genes: WP_088276337.1, WP_088274110.1, WP_088275285.1, WP_088276578.1, WP_088274191.1, WP_088274859.1, WP_088274315.1, WP_088274878.1, WP_088273927.1, WP_088276325.1, WP_088274644.1, WP_088274647.1, WP_088276282.1, WP_088277334.1, WP_088277749.1, WP_088277797.1, WP_088276876.1, QUD69_RS07800, WP_068506209.1, WP_088276315.1, WP_088276316.1, WP_088273176.1, ptsP, codB, WP_088276830.1, WP_088277133.1, WP_088277131.1, QUD69_RS08650, WP_088273442.1, WP_088274284.1, WP_088274007.1, WP_088275851.1, WP_088277705.1, WP_088273518.1, QUD69_RS16120, WP_088273541.1, livG, QUD69_RS10595, WP_088273921.1, WP_088273922.1, QUD69_RS08205, WP_088276434.1, WP_088273417.1, WP_088274309.1, WP_088276166.1, WP_088276167.1, WP_088276168.1, WP_088276169.1, WP_088277253.1, WP_088276552.1, WP_088275685.1, WP_088275987.1, WP_088275134.1, WP_088275211.1, WP_088276225.1, WP_088276227.1, WP_088276228.1, WP_088276229.1, WP_088276313.1, WP_088277922.1, WP_088273163.1

Subsystem: Transport, Inner Membrane